Carbohydrate metabolism > nucleotide sugar biosynthesis > UDP-D-glucuronic acid biosynthesis > myo-inositol oxidation pathway (MIOP)
Chenopodium quinoa, MapMan bin assignment (PLAZA 5.0)

Identifier: 3.13.3.2
Parent bin: Carbohydrate metabolism > nucleotide sugar biosynthesis > UDP-D-glucuronic acid biosynthesis
Child terms with annotated genes: Carbohydrate metabolism > nucleotide sugar biosynthesis > UDP-D-glucuronic acid biosynthesis > myo-inositol oxidation pathway (MIOP) > myo-inositol oxygenase (4); Carbohydrate metabolism > nucleotide sugar biosynthesis > UDP-D-glucuronic acid biosynthesis > myo-inositol oxidation pathway (MIOP) > D-glucuronic acid kinase (2); Carbohydrate metabolism > nucleotide sugar biosynthesis > UDP-D-glucuronic acid biosynthesis > myo-inositol oxidation pathway (MIOP) > multifunctional UDP-monosaccharide pyrophosphorylase (2)

Carbohydrate metabolism > nucleotide sugar biosynthesis > UDP-D-glucuronic acid biosynthesis > myo-inositol oxidation pathway (MIOP) > myo-inositol oxygenase (4):
AUR62022251, LOC110692313, AUR62021354, AUR62031966

Carbohydrate metabolism > nucleotide sugar biosynthesis > UDP-D-glucuronic acid biosynthesis > myo-inositol oxidation pathway (MIOP) > D-glucuronic acid kinase (2):
- LOC110731878 (glucuronokinase 1-like)
- LOC110728081 (glucuronokinase 1-like)

Carbohydrate metabolism > nucleotide sugar biosynthesis > UDP-D-glucuronic acid biosynthesis > myo-inositol oxidation pathway (MIOP) > multifunctional UDP-monosaccharide pyrophosphorylase (2):
- LOC110685928 (UDP-sugar pyrophosphorylase-like)
- AUR62013440
